# Propanoate metabolism - Onychostruthus taczanowskii (white-rumped snowfinch)
KEGG pathway otc00640
Organism: Onychostruthus taczanowskii (white-rumped snowfinch) (Eukaryotes > Animals > Birds > Passeriformes)
The steps and any description are KEGG's general ones. This genome's genes are matched to them by orthology.
Class: Metabolism > Carbohydrate metabolism

[Propanoyl-CoA metabolism, propanoyl-CoA => succinyl-CoA (module M00741, complete in this genome)]
Step 1: Propanoyl-CoA => (S)-Methylmalonyl-CoA. ATP + Propanoyl-CoA + HCO3- <=> ADP + Orthophosphate + (S)-Methylmalonyl-CoA (R01859, EC 6.4.1.3). Catalysed by propionyl-CoA carboxylase alpha subunit: PCCA (121345973); propionyl-CoA carboxylase beta subunit: PCCB (121342178).
Step 2: (S)-Methylmalonyl-CoA <=> (R)-Methylmalonyl-CoA. (R)-Methylmalonyl-CoA <=> (S)-Methylmalonyl-CoA (R02765, EC 5.1.99.1). Catalysed by methylmalonyl-CoA/ethylmalonyl-CoA epimerase: MCEE (121343305).
Step 3: (R)-Methylmalonyl-CoA <=> Succinyl-CoA (R00833, EC 5.4.99.2). Catalysed by methylmalonyl-CoA mutase: MMUT (121347483).

[Malonate semialdehyde pathway, propanoyl-CoA => acetyl-CoA (module M00013, partly present)]
Step 1: Propanoyl-CoA <=> Propenoyl-CoA. Electron-transferring flavoprotein + Propanoyl-CoA <=> Reduced electron-transferring flavoprotein + Propenoyl-CoA (R04432, EC 1.3.8.1). Catalysed by butyryl-CoA dehydrogenase: ACADS (121344516). Alternatively: Propanoyl-CoA + Oxygen <=> Propenoyl-CoA + Hydrogen peroxide (R12356, EC 1.3.3.6). Catalysed by acyl-CoA oxidase: ACOX3 (121335122), ACOX1 (121338224).
Step 2: Propenoyl-CoA <=> 3-Hydroxypropionyl-CoA. 3-Hydroxypropionyl-CoA <=> Propenoyl-CoA + H2O (R03045, EC 4.2.1.17). Catalysed by enoyl-CoA hydratase: ECHS1 (121336180); enoyl-CoA hydratase / 3-hydroxyacyl-CoA dehydrogenase / 3,2-trans-enoyl-CoA isomerase: EHHADH (121342163); enoyl-CoA hydratase / long-chain 3-hydroxyacyl-CoA dehydrogenase: HADHA (121336465).
Step 3: 3-Hydroxypropionyl-CoA => 3-Hydroxypropanoate. 3-Hydroxypropanoate + CoA <=> 3-Hydroxypropionyl-CoA + H2O (R03158, EC 3.1.2.4). Catalysed by 3-hydroxyisobutyryl-CoA hydrolase: HIBCH (121335339).
Step 4: 3-Hydroxypropanoate <=> 3-Oxopropanoate. Reaction R01608. No gene is listed for this step.
Step 5: 3-Oxopropanoate => Acetyl-CoA. 3-Oxopropanoate + CoA + NAD+ <=> Acetyl-CoA + CO2 + NADH + H+ (R00705, EC 1.2.1.18, 1.2.1.27). Catalysed by malonate-semialdehyde dehydrogenase (acetylating) / methylmalonate-semialdehyde dehydrogenase: ALDH6A1 (121331411). Alternatively: 3-Oxopropanoate + CoA + NADP+ <=> Acetyl-CoA + CO2 + NADPH + H+ (R00706, EC 1.2.1.18). Catalysed by malonate-semialdehyde dehydrogenase (acetylating) / methylmalonate-semialdehyde dehydrogenase: ALDH6A1.

[Further reactions]
Propanoyl-CoA <=> Propionyladenylate. Propionyladenylate + CoA <=> AMP + Propanoyl-CoA (R00926, EC 6.2.1.1, 6.2.1.17). Catalysed by acetyl-CoA synthetase: 121331952, ACSS2 (121343786), ACSS1 (121346352); propionyl-CoA synthetase: ACSS3 (121338592).
Propionyladenylate <=> Propanoate. ATP + Propanoate <=> Diphosphate + Propionyladenylate (R01354, EC 6.2.1.1, 6.2.1.17). Catalysed by acetyl-CoA synthetase: 121331952, ACSS2, ACSS1; propionyl-CoA synthetase: ACSS3.
Thiamin diphosphate + 2-Oxobutanoate => 2-(alpha-Hydroxypropyl)thiamine diphosphate. 2-Oxobutanoate + Thiamin diphosphate <=> 2-(alpha-Hydroxypropyl)thiamine diphosphate + CO2 (R10996, EC 1.2.4.4). Catalysed by 2-oxoisovalerate dehydrogenase E1 component subunit beta: BCKDHB (121340017).
2-(alpha-Hydroxypropyl)thiamine diphosphate + Enzyme N6-(lipoyl)lysine <=> Enzyme N6-(S-propyldihydrolipoyl)lysine + Thiamin diphosphate (R10997, EC 1.2.4.4). Catalysed by 2-oxoisovalerate dehydrogenase E1 component subunit beta: BCKDHB.
Enzyme N6-(S-propyldihydrolipoyl)lysine => Enzyme N6-(dihydrolipoyl)lysine + Propanoyl-CoA. Propanoyl-CoA + Enzyme N6-(dihydrolipoyl)lysine <=> CoA + Enzyme N6-(S-propyldihydrolipoyl)lysine (R10998, EC 2.3.1.168). Catalysed by 2-oxoisovalerate dehydrogenase E2 component (dihydrolipoyl transacylase): DBT (121344971).
Enzyme N6-(dihydrolipoyl)lysine => Enzyme N6-(lipoyl)lysine. Enzyme N6-(dihydrolipoyl)lysine + NAD+ <=> Enzyme N6-(lipoyl)lysine + NADH + H+ (R07618, EC 1.8.1.4). Catalysed by dihydrolipoyl dehydrogenase: DLD (121336327).
beta-Alanine <=> 3-Oxopropanoate. beta-Alanine + 2-Oxoglutarate <=> 3-Oxopropanoate + L-Glutamate (R00908, EC 2.6.1.19). Catalysed by 4-aminobutyrate aminotransferase / (S)-3-amino-2-methylpropionate transaminase: ABAT (121334367).
Acetyl-CoA => Malonyl-CoA. ATP + Acetyl-CoA + HCO3- <=> ADP + Orthophosphate + Malonyl-CoA (R00742, EC 6.4.1.2). Catalysed by acetyl-CoA carboxylase / biotin carboxylase 2: ACACB (121338832); acetyl-CoA carboxylase / biotin carboxylase 1: ACACA (121347017).
Malonyl-CoA => Acetyl-CoA. Malonyl-CoA <=> Acetyl-CoA + CO2 (R00233, EC 4.1.1.9). Catalysed by malonyl-CoA decarboxylase: MLYCD (121334047).
(S)-Methylmalonyl-CoA => Propanoyl-CoA. (S)-Methylmalonyl-CoA <=> Propanoyl-CoA + CO2 (R00923, EC 4.1.1.-). Catalysed by ethylmalonyl-CoA/methylmalonyl-CoA decarboxylase: ECHDC1 (121346147).
(S)-Methylmalonate semialdehyde => Propanoyl-CoA. (S)-Methylmalonate semialdehyde + CoA + NAD+ <=> Propanoyl-CoA + CO2 + NADH + H+ (R00935, EC 1.2.1.27). Catalysed by malonate-semialdehyde dehydrogenase (acetylating) / methylmalonate-semialdehyde dehydrogenase: ALDH6A1.
Succinate <=> Succinyl-CoA. GTP + Succinate + CoA <=> GDP + Orthophosphate + Succinyl-CoA (R00432, EC 6.2.1.4). Catalysed by succinyl-CoA synthetase alpha subunit: SUCLG1 (121334984); succinyl-CoA synthetase beta subunit: SUCLA2 (121337345), SUCLG2 (121347393).
2-Hydroxybutanoic acid <=> 2-Oxobutanoate. 2-Hydroxybutanoic acid + NAD+ <=> 2-Oxobutanoate + NADH + H+ (R01000, EC 1.1.1.27). Catalysed by L-lactate dehydrogenase: LDHB (121332071), 121341510.

[Modules complete in this genome]
Propanoyl-CoA metabolism, propanoyl-CoA => succinyl-CoA (M00741)
